A KEGG organism pathway
Organism: Deinococcus taeanensis (Prokaryotes > Bacteria > Deinococcota > Deinococcus)
Genes are placed on KEGG's reference pathway by orthology. The organism may not use every step.

## Reaction sequence 1 (genes listed for only part of it)
Step 1: Acetyl-CoA + Oxaloacetate <=> Citrate. Citrate + CoA <=> Acetyl-CoA + H2O + Oxaloacetate (R00351, EC 2.3.3.1, 2.3.3.5). Catalysed by citrate synthase: LAJ19_13510; 2-methylcitrate synthase: LAJ19_09630.
Step 2: Citrate <=> cis-Aconitate. Citrate <=> cis-Aconitate + H2O (R01325, EC 4.2.1.3). Catalysed by aconitate hydratase A / 2-methylisocitrate dehydratase: acnA (LAJ19_03605).
Step 3: cis-Aconitate <=> Isocitrate. Isocitrate <=> cis-Aconitate + H2O (R01900, EC 4.2.1.3). Catalysed by aconitate hydratase A / 2-methylisocitrate dehydratase: acnA.
Step 4: Isocitrate => Glyoxylate. Isocitrate <=> Succinate + Glyoxylate (R00479, EC 4.1.3.1). Catalysed by isocitrate/methylisocitrate lyase: aceA (LAJ19_06985).
Step 5: Acetyl-CoA + Glyoxylate => (S)-Malate. Reaction R00472 or R00473 then R10612. No gene is listed for this step.
Step 6: (S)-Malate <=> Oxaloacetate. (S)-Malate + NAD+ <=> Oxaloacetate + NADH + H+ (R00342, EC 1.1.1.37). Catalysed by malate dehydrogenase: LAJ19_10175.

## Reaction sequence 2 (genes listed for only part of it)
Step 1: D-Ribulose 1,5-bisphosphate => 2-Phosphoglycolate + 3-Phospho-D-glycerate. Reaction R03140. No gene is listed for this step.
Step 2: 2-Phosphoglycolate => Glycolate. Reaction R01334. No gene is listed for this step.
Step 3: Glycolate + Oxygen <=> Glyoxylate + Hydrogen peroxide (R00475, EC 1.1.3.15). Catalysed by glycolate dehydrogenase FAD-linked subunit: LAJ19_07395; glycolate dehydrogenase iron-sulfur subunit: glcF (LAJ19_07400).
Step 4: Hydrogen peroxide => Oxygen. 2 Hydrogen peroxide <=> Oxygen + 2 H2O (R00009, EC 1.11.1.6). Catalysed by catalase: LAJ19_00820.
Step 5: From the product of step 3: Glyoxylate + L-Glutamate => 2-Oxoglutarate + Glycine. Glycine + 2-Oxoglutarate <=> Glyoxylate + L-Glutamate (R00372, EC 2.6.1.44, 2.6.1.-). Catalysed by alanine-glyoxylate transaminase / serine-glyoxylate transaminase / serine-pyruvate transaminase: LAJ19_06160; 2-aminoadipate transaminase: LAJ19_11655.
Alternative to step 5: Glyoxylate => Glycine. L-Alanine + Glyoxylate <=> Pyruvate + Glycine (R00369, EC 2.6.1.44, 2.6.1.-). Catalysed by alanine-glyoxylate transaminase / serine-glyoxylate transaminase / serine-pyruvate transaminase: LAJ19_06160; 2-aminoadipate transaminase: LAJ19_11655.
Step 6: Glycine => L-Serine. 5,10-Methylenetetrahydrofolate + Glycine + H2O <=> Tetrahydrofolate + L-Serine (R00945, EC 2.1.2.1). Catalysed by glycine hydroxymethyltransferase: LAJ19_01085.
Step 7: L-Serine + Glyoxylate <=> Hydroxypyruvate + Glycine (R00588, EC 2.6.1.45). Catalysed by alanine-glyoxylate transaminase / serine-glyoxylate transaminase / serine-pyruvate transaminase: LAJ19_06160.
Step 8: Hydroxypyruvate => D-Glycerate. Reaction R01388 or R01392. No gene is listed for this step.
Step 9: D-Glycerate => 3-Phospho-D-glycerate. Reaction R01514. No gene is listed for this step.
Step 10: From the product of step 7: Glycine => Ammonia. Glycine + Tetrahydrofolate + NAD+ <=> 5,10-Methylenetetrahydrofolate + Ammonia + CO2 + NADH + H+ (R01221, EC 1.4.1.27). Catalysed by glycine cleavage system P protein (glycine dehydrogenase): gcvP (LAJ19_10050); dihydrolipoyl dehydrogenase: lpdA (LAJ19_00385), lpdA (LAJ19_12105); glycine cleavage system T protein (aminomethyltransferase): gcvT (LAJ19_10040); glycine cleavage system H protein: gcvH (LAJ19_10045).

## Reaction sequence 3 (genes listed for only part of it)
Step 1: Propanoyl-CoA => (S)-Methylmalonyl-CoA. Reaction R01859. No gene is listed for this step.
Step 2: (S)-Methylmalonyl-CoA => (R)-Methylmalonyl-CoA. (R)-Methylmalonyl-CoA <=> (S)-Methylmalonyl-CoA (R02765, EC 5.1.99.1). Catalysed by methylmalonyl-CoA/ethylmalonyl-CoA epimerase: LAJ19_04685.
Step 3: (R)-Methylmalonyl-CoA <=> Succinyl-CoA (R00833, EC 5.4.99.2). Catalysed by methylmalonyl-CoA mutase: scpA (LAJ19_04200); methylmalonyl-CoA mutase, N-terminal domain: LAJ19_06645; methylmalonyl-CoA mutase, C-terminal domain: LAJ19_03310.

## Further reactions
Acetyl-CoA => Acetoacetyl-CoA. 2 Acetyl-CoA <=> CoA + Acetoacetyl-CoA (R00238, EC 2.3.1.9). Catalysed by acetyl-CoA C-acetyltransferase: LAJ19_04595, LAJ19_09820.
(2S)-Ethylmalonyl-CoA <=> (2R)-Ethylmalonyl-CoA (R09979, EC 5.1.99.1). Catalysed by methylmalonyl-CoA/ethylmalonyl-CoA epimerase: LAJ19_04685.
Formate <=> CO2. Formate + NAD+ <=> H+ + CO2 + NADH (R00519, EC 1.17.1.9). Catalysed by formate dehydrogenase major subunit: fdhF (LAJ19_07055), fdhF (LAJ19_20225).
Glycolate => Glyoxylate. Glycolate + Acceptor <=> Glyoxylate + Reduced acceptor (R00476, EC 1.1.99.14). Catalysed by glycolate dehydrogenase FAD-linked subunit: LAJ19_07395; glycolate dehydrogenase iron-sulfur subunit: glcF.
L-Glutamate => L-Glutamine. ATP + L-Glutamate + Ammonia <=> ADP + Orthophosphate + L-Glutamine (R00253, EC 6.3.1.2). Catalysed by glutamine synthetase: LAJ19_08590, glnA (LAJ19_08595), LAJ19_16090.
D-Glycerate => 2-Phospho-D-glycerate. D-Glycerate + ATP <=> 2-Phospho-D-glycerate + ADP (R08572, EC 2.7.1.165). Catalysed by glycerate 2-kinase: LAJ19_19515.
Acetate => Acetyl-CoA. ATP + Acetate + CoA <=> AMP + Diphosphate + Acetyl-CoA (R00235, EC 6.2.1.1). Catalysed by acetyl-CoA synthetase: acs (LAJ19_01820), LAJ19_12260.
N-Formylderivatives => Formate. L-Formylkynurenine + H2O <=> Formate + L-Kynurenine (R01959, EC 3.5.1.9). Catalysed by arylformamidase: LAJ19_03715.

## Other genes on the map
LAJ19_19500: malate synthase
aceB (LAJ19_19510): malate synthase

This pathway is Glyoxylate and dicarboxylate metabolism - Deinococcus taeanensis.
KEGG pathway dtae00630
Class: Metabolism > Carbohydrate metabolism

## Modules complete in this genome
Glyoxylate cycle (M00012)
Glycine cleavage system (M00621)
